Organism: Citrus clementina
Source: MapMan bin assignment (PLAZA 5.0)

Genes assigned to this bin (2):
- LOC18039993 (histone deacetylase HDT1)
- LOC18035136 (histone deacetylase HDT2)

MapMan bin: Chromatin organisation > post-translational histone modification > histone deacetylation > HD2 histone deacetylase
Identifier: 12.3.2.2
Parent bin: Chromatin organisation > post-translational histone modification > histone deacetylation
